A KEGG organism pathway
Organism: Xenopus laevis (African clawed frog) (Eukaryotes > Animals > Amphibians > Anura)
The steps and any description are KEGG's general ones. This genome's genes are matched to them by orthology.

## Genes
cftr.S (108712361): cystic fibrosis transmembrane conductance regulator isoform X1 [K05031; EC 5.6.1.6]
cftr.L (373725): cystic fibrosis transmembrane conductance regulator isoform X1 [K05031; EC 5.6.1.6]
abcc8.L (108713435): ATP-binding cassette sub-family C member 8 isoform X1 [K05032]
abcc8.S (108714951): ATP-binding cassette sub-family C member 8 isoform X1 [K05032]
abcc9.L (108710176): ATP-binding cassette sub-family C member 9 isoform X1 [K05033]
abca1.L (108695393): phospholipid-transporting ATPase ABCA1 isoform X1 [K05641]
abca1.S (108706934): phospholipid-transporting ATPase ABCA1 isoform X1 [K05641]
abca2.L (108698149): ATP-binding cassette sub-family A member 2 isoform X1 [K05642]
abca3.S (101027308): phospholipid-transporting ATPase ABCA3 [K05643]
abca3.L (108701621): phospholipid-transporting ATPase ABCA3 isoform X2 [K05643]
abca4.L (497268): ATP binding cassette subfamily A member 4 L homeolog [K05644]
abca12.L (108701422): uncharacterized protein LOC108701422 [K05646]
abca12.S (108703038): uncharacterized protein abca12.S [K05646]
abca5.L (108700742): cholesterol transporter ABCA5 [K05648]
abca5.S (108702454): cholesterol transporter ABCA5 isoform X1 [K05648]
abca8.L (108700970): ABC-type organic anion transporter ABCA8 [K05651]
abca9.S (108702681): ABC-type organic anion transporter ABCA8 isoform X1 [K05651]
tap1.L (100329838): antigen peptide transporter 1 [K05653; EC 7.4.2.14]
tap2.L (443560): antigen peptide transporter 2 [K05654; EC 7.4.2.14]
abcb8.L (108704640): mitochondrial potassium channel ATP-binding subunit [K05655]
abcb9.L (108716685): ATP-binding cassette sub-family B member 9 isoform X1 [K05656]
abcb1.L (397812): ATP binding cassette subfamily B member 1 L homeolog [K05658; EC 7.6.2.2]
abcb1l.2.L (108696199): ATP-dependent translocase ABCB1 isoform X1 [K05660]
108716436: ATP-binding cassette sub-family B member 5 isoform X1 [K05660]
108718489: ATP-dependent translocase ABCB1-like [K05660]
abcb5.L (108718865): ATP-binding cassette sub-family B member 5 isoform X1 [K05660]
abcb5.S (108719919): ATP-binding cassette sub-family B member 5 [K05660]
abcb6.L (108701292): ATP-binding cassette sub-family B member 6, mitochondrial [K05661]
abcb7.L (108698383): ATP-binding cassette sub-family B member 7, mitochondrial [K05662]
abcb11.L (108701845): bile salt export pump [K05664]
abcb11.2.S (108702984): bile salt export pump [K05664]
abcc1.L (108701539): multidrug resistance-associated protein 1 isoform X1 [K05665; EC 7.6.2.3]
abcc6.L (108701540): multidrug resistance-associated protein 1 isoform X1 [K05665; EC 7.6.2.3]
abcc2.L (108695765): ATP-binding cassette sub-family C member 2 [K05666]
abcc3.L (108701146): ATP-binding cassette sub-family C member 3 isoform X1 [K05667]
abcc3.S (108702222): ATP-binding cassette sub-family C member 3 isoform X1 [K05667]
abcc12.L (108708425): multidrug resistance-associated protein 5 [K05668]
abcc5.L (398887): multidrug resistance-associated protein 5 isoform X1 [K05668]
MGC114819 (735159): uncharacterized protein LOC735159 [K05668]
abcc13.L (108707904): multidrug resistance-associated protein 1 isoform X2 [K05670]
abcc4.L (108708484): ATP-binding cassette sub-family C member 4 isoform X1 [K05673]
abcc4.S (108709757): ATP-binding cassette sub-family C member 4-like isoform X1 [K05673]
abcc10.L (108716532): ATP-binding cassette sub-family C member 10 [K05674]
abcd1.L (108705394): ATP-binding cassette sub-family D member 1 [K05675; EC 7.6.2.4]
abcd1.S (495468): ATP-binding cassette sub-family D member 1 [K05675; EC 7.6.2.4]
abcd2.L (108711173): ATP-binding cassette sub-family D member 2 [K05676; EC 7.6.2.4]
abcd2.S (108713083): ATP-binding cassette sub-family D member 2 [K05676; EC 7.6.2.4]
abcd3.S (432040): ATP binding cassette subfamily D member 3 S homeolog [K05677; EC 7.6.2.4]
abcd4.L (108698669): lysosomal cobalamin transporter ABCD4 isoform X1 [K05678; EC 7.6.2.8]
abcg1.L (108707845): ATP-binding cassette sub-family G member 1 [K05679]
abcg1.S (108708872): ATP-binding cassette sub-family G member 1 [K05679]
abcg4.L (108696437): ATP-binding cassette sub-family G member 4 isoform X1 [K05680]
abcg4.S (121396432): ATP-binding cassette sub-family G member 4-like [K05680]
abcg2.L (100036892): ATP binding cassette subfamily G member 2 (Junior blood group) L homeolog [K05681]
abcg2.S (108706758): broad substrate specificity ATP-binding cassette transporter ABCG2 isoform X1 [K05681]
abcg5.S (108717730): ATP-binding cassette sub-family G member 5 [K05683]
abcg8.S (108717731): ATP-binding cassette sub-family G member 8-like [K05684]

Name of this pathway: ABC transporters - Xenopus laevis (African clawed frog)
KEGG pathway xla02010
Class: Environmental Information Processing > Membrane transport

The ATP-binding cassette (ABC) transporters form one of the largest known protein families, and are widespread in bacteria, archaea, and eukaryotes. They couple ATP hydrolysis to active transport of a wide variety of substrates such as ions, sugars, lipids, sterols, peptides, proteins, and drugs. The structure of a prokaryotic ABC transporter usually consists of three components; typically two integral membrane proteins each having six transmembrane segments, two peripheral proteins that bind and hydrolyze ATP, and a periplasmic (or lipoprotein) substrate-binding protein. Many of the genes for the three components form operons as in fact observed in many bacterial and archaeal genomes. On the other hand, in a typical eukaryotic ABC transporter, the membrane spanning protein and the ATP-binding protein are fused, forming a multi-domain protein with the membrane-spanning domain (MSD) and the nucleotide-binding domain (NBD).
